Organism: Oropetium thomaeum
Source: OthomaeumCyc enzyme list, placed on PMN pathways by enzyme name (computationally predicted pathway/genome database)

Steps:
1. prenyl diphosphate <=> 3-methylbut-3-en-1-yl diphosphate (EC 5.3.3.2)
   enzyme: isopentenyl-diphosphate Delta-isomerase, encoded by Oropetium_20150105_13564, Oropetium_20150105_04472, Oropetium_20150105_05086, Oropetium_20150105_13566
2. prenyl diphosphate + 3-methylbut-3-en-1-yl diphosphate => geranyl diphosphate + diphosphate (EC 2.5.1.1)
   enzyme: geranyl diphosphate synthase, encoded by Oropetium_20150105_14033, Oropetium_20150105_14034, Oropetium_20150105_16650
3. geranyl diphosphate + 3-methylbut-3-en-1-yl diphosphate => (2E,6E)-farnesyl diphosphate + diphosphate (EC 2.5.1.10)
   enzyme: farnesyl diphosphate synthase, encoded by Oropetium_20150105_26378, Oropetium_20150105_01928, Oropetium_20150105_16650, Oropetium_20150105_11508
   follows step 1

Genes (10): Oropetium_20150105_13564, Oropetium_20150105_04472, Oropetium_20150105_05086, Oropetium_20150105_13566, Oropetium_20150105_14033, Oropetium_20150105_14034, Oropetium_20150105_16650, Oropetium_20150105_26378, Oropetium_20150105_01928, Oropetium_20150105_11508

The pathway described above is: trans, trans-farnesyl diphosphate biosynthesis

Identifier: PWY-5123
Synonyms: FPP biosynthesis
Pathway class: All-Trans-Farnesyl-PP-Biosynthesis
Part of: superpathway of geranylgeranyldiphosphate biosynthesis I (via mevalonate); superpathway of geranylgeranyl diphosphate biosynthesis II (via MEP)
Linked pathways: prenyl diphosphate -> methylerythritol phosphate pathway I
Evidence in the reference record: experimental

Summary (from the reference record of this pathway):
General Information: Farnesyl pyrophosphate (FPP) is a crucial compound involved in the biosynthesis of a variety of terpenoids including sesquiterpenoids and sterols. Moreover, FPP is also used in posttranslational modifications of proteins (farnesylation) which is believed to act as a membrane attachment device. The biosynthesis of FPP is largely thought to occur in the cytosol where sesquiterpenoids and sterols are produced. This cytosolic FPP is synthesized from the condensation of DMAPP (dimethylallyl pyrophosphate) and two molecules of IPP (isopentenyl pyrophosphate) originating from the mevalonate pathway I [PMID 16179482, 11289612]. However, FPP is also found in other plant organelles (plastids and mitochondria [PMID 14630967, 16179482]) where IPP and DMAPP may also originate from the methylerythritol phosphate pathway I instead of the mevalonate pathway. The synthesis of FPP is the result of two head-to-tail condensation reactions: first GPP (geranyl pyrophosphate) is formed from the condensation of DMAPP and IPP; another IPP molecule is then added to form FPP.
